Organism: Paenibacillus mucilaginosus 3016. Proteins placed by automatic annotation (unreviewed entries).

Sub-pathway: L-threonine from L-aspartate
Step 1 of 5: aspartate kinase (EC 2.7.2.4). Genes: PM3016_2900 (H6NL65), PM3016_5098 (H6NPB4)
  L-aspartate + ATP = 4-phospho-L-aspartate + ADP [RHEA:23776]
Step 2 of 5: aspartate-semialdehyde dehydrogenase (EC 1.2.1.11). Genes: asd (PM3016_5099, H6NPB5)
  L-aspartate 4-semialdehyde + phosphate + NADP(+) = 4-phospho-L-aspartate + NADPH + H(+) [RHEA:24284]
Step 3 of 5: homoserine dehydrogenase (EC 1.1.1.3). Genes: PM3016_6039 (H6NQG4)
  L-homoserine + NADP(+) = L-aspartate 4-semialdehyde + NADPH + H(+) [RHEA:15761]
Step 4 of 5: homoserine kinase (EC 2.7.1.39). Genes: thrB (PM3016_6038, H6NQG3)
  L-homoserine + ATP = O-phospho-L-homoserine + ADP + H(+) [RHEA:13985]
Step 5 of 5: threonine synthase (EC 4.2.3.1). Genes: PM3016_3094 (H6NAN5), PM3016_6484 (H6NIP3)
  O-phospho-L-homoserine + H2O = L-threonine + phosphate [RHEA:10840]

Pathway: L-threonine biosynthesis (amino-acid biosynthesis) in Paenibacillus mucilaginosus 3016.
